Organism: Lonicera japonica
Source: MapMan bin assignment (PLAZA 5.0)

Genes assigned to this bin (17):
Lj1A720T31, Lj1C843G4, Lj2C569G2, Lj3A812T70, Lj4A114T79, Lj4A861T44, Lj4C703T1, Lj5A107T97, Lj5A271T97, Lj5A91T50, Lj7C382T10, Lj8A156T79, Lj9A468T57, Lj9A674G33, Lj9A700T91, Lj9C483T8, Lju41C8G7

MapMan bin: Protein modification > phosphorylation > CMGC protein kinase superfamily > CDK protein kinase families > protein kinase (CDK9)
Identifier: 18.4.3.1.8
Parent bin: Protein modification > phosphorylation > CMGC protein kinase superfamily > CDK protein kinase families
